Organism: Streptococcus ictaluri 707-05. Proteins placed by automatic annotation (unreviewed entries).

Member: glucosamine-1-phosphate N-acetyltransferase (EC 2.3.1.157); UDP-N-acetylglucosamine diphosphorylase (EC 2.7.7.23). Genes: glmU (STRIC_2280, G5K1M2)
  alpha-D-glucosamine 1-phosphate + acetyl-CoA = N-acetyl-alpha-D-glucosamine 1-phosphate + CoA + H(+) [RHEA:13725]
  N-acetyl-alpha-D-glucosamine 1-phosphate + UTP + H(+) = UDP-N-acetyl-alpha-D-glucosamine + diphosphate [RHEA:13509]

Pathway: LPS lipid A biosynthesis (bacterial outer membrane biogenesis) in Streptococcus ictaluri 707-05.
